# Vitamin digestion and absorption - Gossypium hirsutum (upland cotton)
KEGG pathway ghi04977
Organism: Gossypium hirsutum (upland cotton) (Eukaryotes > Plants > Eudicots > Mallow family)
Projected from a reference pathway through KEGG orthologs, so not all of it need apply to this organism.
Class: Organismal Systems > Digestive system

## Genes
  107890962: LIMR family protein At5g01460 [K14617]
